# Arginine biosynthesis - Lactobacillus crispatus
KEGG pathway lcr00220
Organism: Lactobacillus crispatus (Prokaryotes > Bacteria > Bacilli > Lactobacillus)
Projected from a reference pathway through KEGG orthologs, so not all of it need apply to this organism.
Class: Metabolism > Amino acid metabolism

Reactions
* Ammonia => L-Glutamine. ATP + L-Glutamate + Ammonia <=> ADP + Orthophosphate + L-Glutamine (R00253, EC 6.3.1.2). Catalysed by glutamine synthetase: glnA (LCRIS_01451).
* L-Glutamine => Carbamoyl phosphate. 2 ATP + L-Glutamine + HCO3- + H2O <=> 2 ADP + Orthophosphate + L-Glutamate + Carbamoyl phosphate (R00575, EC 6.3.5.5). Catalysed by carbamoyl-phosphate synthase large subunit: carB1 (LCRIS_01131), carB2 (LCRIS_01369); carbamoyl-phosphate synthase small subunit: carA1 (LCRIS_01130), carA2 (LCRIS_01370).
* Ammonia <=> Carbamoyl phosphate. ATP + Ammonia + HCO3- <=> ADP + Carbamoyl phosphate + H2O (R00150, EC 2.7.2.2). Catalysed by carbamate kinase: arcC (LCRIS_01247).
* L-Arginine <=> L-Citrulline. L-Arginine + H2O <=> L-Citrulline + Ammonia (R00552, EC 3.5.3.6). Catalysed by arginine deiminase: arcA (LCRIS_01250).
* L-Glutamine => Ammonia. L-Glutamine + H2O <=> L-Glutamate + Ammonia (R00256, EC 3.5.1.2, 6.3.5.5). Catalysed by glutaminase: glsA (LCRIS_01030); carbamoyl-phosphate synthase large subunit: carB1, carB2; carbamoyl-phosphate synthase small subunit: carA1, carA2.
